Phenylpropanoid biosynthesis in unclassified Opitutae (metagenomic species pangenome msp_0465)
Subsystem of Gut microbiome atlas model msp_0465, a genome-scale metabolic model of unclassified Opitutae (metagenomic species pangenome msp_0465). It holds 3 reactions.
The model file names no subsystems; reactions are grouped by the subsystem or pathway that their identifiers have in BiGG, VMH, KEGG or MetaCyc, so a group may be only a fragment of its pathway.

reaction | equation | compartment | EC | gene rule | PMID
phenylacrylic acid decarboxylase | H+ + 4-Coumarate => CO2 + 4-Vinylphenol | cytosol | 4.1.1.- | - | -
rxn02415 | H+ + Caffeate => CO2 + 3,4-Dihydroxystyrene | cytosol | 4.1.1.- | - | -
beta-D-Glucosyl-2-coumarinate glucohydrolase | H2O + beta-D-Glucosyl-2-coumarinate => D-Glucose + 2-Coumarinate | cytosol | 3.2.1.21 | - | -